Vesicle trafficking > post-Golgi trafficking > clathrin coated vesicle (CCV) machinery > AP-3 cargo adaptor complex > small subunit sigma (AP3S)
Trifolium pratense, MapMan bin assignment (PLAZA 5.0)

Identifier: 22.3.1.4.4
Parent bin: Vesicle trafficking > post-Golgi trafficking > clathrin coated vesicle (CCV) machinery > AP-3 cargo adaptor complex

Genes assigned to this bin (1):
- TPR.G24126
